One subsystem of EMBL GEMs Salegentibacter flavus DSM 17794, a genome-scale metabolic model of Salegentibacter flavus DSM 17794: 5 reactions and 2 genes.
The model file names no subsystems; reactions are grouped by the subsystem or pathway that their identifiers have in BiGG, VMH, KEGG or MetaCyc, so a group may be only a fragment of its pathway.

1. 3-hydroxyacyl-CoA dehydratase (3-hydroxyisobutyryl-CoA) (mitochondria), EC 4.2.1.17
   H2O + 2-Methylprop-2-enoyl-CoA → (S)-3-Hydroxyisobutyryl-CoA  (cytosol)

2. 2 Methylprop 2 enoyl CoA  2 Methylbut 2 enoyl CoA, EC 4.2.1.17
   H2O + Trans-2-Methylbut-2-enoyl-CoA ⇌ (S)-3-Hydroxy-2-methylbutyryl-CoA  (cytosol)

3. 3 hydroxyacyl CoA dehydrogenase  2 Methylacetoacetyl CoA, EC 1.1.1.35
   NAD+ + (S)-3-Hydroxy-2-methylbutyryl-CoA ⇌ H+ + NADH + 2-Methyl-3-acetoacetyl-CoA  (cytosol)
   Genes: WP_093406296.1

4. 2-Methylacetyl-CoA thiolase, EC 2.3.1.9
   CoA + 2-Methyl-3-acetoacetyl-CoA → Acetyl-CoA + Propanoyl-CoA  (cytosol)
   Genes: WP_093406298.1

5. 2-oxoisovalerate dehydrogenase (acylating; 3-methyl-2-oxopentanoate), EC 1.2.1.25
   (S)-3-Methyl-2-oxopentanoate + CoA + NAD+ → CO2 + NADH + 2-Methylbutanoyl-CoA  (cytosol)

Genes: WP_093406296.1, WP_093406298.1

Subsystem: Valine, leucine and isoleucine degradation